Xenobiotics metabolism in Enterococcus durans IPLA 655
Subsystem of AGORA2 Enterococcus durans IPLA 655, a genome-scale metabolic model of Enterococcus durans IPLA 655, version 2.01. It holds 49 reactions and 23 genes.

reaction | equation | compartment | EC | gene rule | PMID
APOR: alcophosphamide:NAD+ oxidoreductase | Aldophosphamide + H+ + NADH ⇌ Alcophosphamide + NAD+ | cytosol | - | H318_RS17090 or H318_RS30315 | -
CBZALDDH: 2-carboxybenzaldehyde dehydrogenase | H2O + NAD+ + o-Formylbenzoic acid ⇌ 2 H+ + NADH + Phthalate | cytosol | - | WP_005879038.1 or H318_RS25205 | -
CHAOR: Cyclohexylamine:oxygen oxidoreductase (deaminating) | Cyclohexylamine + H2O + O2 → Cyclohexanone + Hydrogen peroxide + Ammonium | cytosol | - | H318_RS19960 | -
CLPOR: cis-3-Chloro-2-propene-1-ol:NAD+ oxidoreductase | cis-3-Chloro-2-propene-1-ol + NAD+ ⇌ cis-3-Chloroallyl aldehyde + H+ + NADH | cytosol | - | H318_RS17090 or H318_RS30315 | -
CMZNH: Cyromazine hydrolase | Cyclopropylmelamine + H2O + H+ ⇌ N-Cyclopropylammeline + Ammonium | cytosol | - | H318_RS24455 | -
CPAMLNH: N-Cyclopropylammeline Hydrolase | N-Cyclopropylammeline + H2O + H+ ⇌ N-Cyclopropylammelide + Ammonium | cytosol | - | H318_RS24455 | -
CPALDH: N-Cyclopropylammelide Hydrolase | N-Cyclopropylammelide + H2O + H+ ⇌ Cyanuric acid + Cyclopropylamine | cytosol | - | H318_RS24455 | -
DCMTHCL: Dichloromethane chloride-lyase (chloride-hydrolysing) | Dichloromethane + H2O ⇌ 2 Hydrochloric Acid + formaldehyde | cytosol | - | H318_RS25080 | -
FALDOR: formaldehyde:NAD+ oxidoreductase (mycothiol-formylating) | formaldehyde + Mycothiol + NAD+ ⇌ H+ + NADH + S-Formylmycothiol | cytosol | - | WP_005879038.1 or H318_RS25205 | -
DHFUAH: 5,6-dihydro-5-fluorouracil amidohydrolase | 5,6-Dihydro-5-fluorouracil + H2O ⇌ alpha-Fluoro-beta-ureidopropionic acid + H+ | cytosol | - | H318_RS29625 | -
DOFCAH: 5-deoxy-5-fluorocytidine aminohydrolase | 5-Deoxy-5-fluorocytidine + H2O + H+ ⇌ 5-Deoxy-5-fluorouridine + Ammonium | cytosol | - | H318_RS29915 | -
FASPH: N-Formimino-L-aspartate hydroxylase | N-Formimino-L-aspartate ⇌ H2O + Imidazolone acetate | cytosol | - | H318_RS21995 | -
FUMNPRT: 5-fluorouridine monophosphate:diphosphate phospho-alpha-D-ribosyl-transferase | 5-Fluorouracil + H+ + 5-Phospho-alpha-D-ribose 1-diphosphate ⇌ 5-Fluorouridine monophosphate + Diphosphate | cytosol | - | H318_RS19480 or WP_005876468.1 | -
HCHAH: 2-Hydroxy-cyclohexan-1-one amidohydrolase | epsilon-Caprolactam + H2O ⇌ 6-Aminohexanoate | cytosol | - | H318_RS21995 | -
HMR_6995: 4, 5-Dihydro-4-Hydroxy-5-S-Glutathionyl-Benzo[A]Pyrene Glutathione-Lyase (Epoxide-Forming) | 4,5-Dihydro-4-Hydroxy-5-S-Glutathionyl-Benzo[A]Pyrene ⇌ Benzo[a]pyrene-4,5-oxide + Reduced glutathione + H+ | cytosol | 2.5.1.18 | WP_005879076.1 | -
APGTHNT: aldophosphamide:glutathione R-transferase | Aldophosphamide + Reduced glutathione ⇌ 4-Glutathionyl cyclophosphamide + H2O | cytosol | - | WP_005879076.1 | -
HMR_6998: 7, 8-Dihydro-7-Hydroxy-8-S-Glutathionyl-Benzo[A]Pyrene Hydrolase | Benzo[A]Pyrene-7,8-Diol + Reduced glutathione + H+ → 7,8-Dihydro-7-Hydroxy-8-S-Glutathionyl-Benzo[A]Pyrene + H2O | cytosol | 2.5.1.18 | WP_005879076.1 | -
HMR_7013: (1S)-Hydroxy- (2S)-Glutathionyl-1, 2-Dihydronaphthalene Glutathione-Lyase (Epoxide-Forming) | (1S,2R)-Naphthalene 1,2-Oxide + Reduced glutathione → (1S)-Hydroxy-(2S)-glutathionyl-1,2-dihydronaphthalene + H+ | cytosol | 2.5.1.18 | WP_005879076.1 | -
HMR_7029: Trichloroethene:Glutathione S- (1, 2-Dichlorovinyl)Transferase | Trichloroethene + Reduced glutathione → Hydrochloric Acid + S-(1,2-Dichlorovinyl)glutathione | cytosol | 2.5.1.18 | WP_005879076.1 | -
HMR_7041: 3, 4-Dihydro-3-Hydroxy-4-S-Glutathionyl Bromobenzene Glutathione-Lyase (Epoxide-Forming) | Bromobenzene-3,4-Oxide + Reduced glutathione + H+ → 3,4-Dihydro-3-Hydroxy-4-S-Glutathionyl Bromobenzene | cytosol | 2.5.1.18 | WP_005879076.1 | -
HMR_7050: 2, 3-Dihydro-2-S-Glutathionyl-3-Hydroxy Bromobenzene Glutathione-Lyase (Epoxide-Forming) | Bromobenzene-2,3-Oxide + Reduced glutathione + H+ → 2,3-Dihydro-2-S-Glutathionyl-3-Hydroxy Bromobenzene | cytosol | 2.5.1.18 | WP_005879076.1 | -
HMR_7079: 1-Nitro-5-Hydroxy-6-Glutathionyl-5, 6-Dihydronaphthalene Glutathione-Lyase (Epoxide-Forming) | 1-Nitronaphthalene-5,6-Oxide + Reduced glutathione + H+ → 1-Nitro-5-Hydroxy-6-Glutathionyl-5,6-Dihydronaphthalene | cytosol | 2.5.1.18 | WP_005879076.1 | -
HMR_7080: 1-Nitro-5-Glutathionyl-6-Hydroxy-5, 6-Dihydronaphthalene Glutathione-Lyase (Epoxide-Forming) | 1-Nitronaphthalene-5,6-Oxide + Reduced glutathione + H+ → 1-Nitro-5-Glutathionyl-6-Hydroxy-5,6-Dihydronaphthalene | cytosol | 2.5.1.18 | WP_005879076.1 | -
HMR_7083: 1-Nitro-7-Hydroxy-8-Glutathionyl-7, 8-Dihydronaphthalene Glutathione-Lyase (Epoxide-Forming) | 1-Nitronaphthalene-7,8-Oxide + Reduced glutathione + H+ → 1-Nitro-7-Hydroxy-8-Glutathionyl-7,8-Dihydronaphthalene | cytosol | 2.5.1.18 | WP_005879076.1 | -
HMR_7084: 1-Nitro-7-Glutathionyl-8-Hydroxy-7, 8-Dihydronaphthalene Glutathione-Lyase (Epoxide-Forming) | 1-Nitronaphthalene-7,8-Oxide + Reduced glutathione + H+ → 1-Nitro-7-Glutathionyl-8-Hydroxy-7,8-Dihydronaphthalene | cytosol | 2.5.1.18 | WP_005879076.1 | -
HMR_7089: S- (2, 2-Dichloro-1-Hydroxy)Ethyl-Glutathione 2, 2-Dichloroacetaldehyde-Lyase (Glutathione-Forming) | 2,2-Dichloroacetaldehyde + Reduced glutathione + H+ → S-(2,2-Dichloro-1-Hydroxy)Ethyl Glutathione | cytosol | 2.5.1.18 | WP_005879076.1 | -
HMR_7092: 1, 1-Dichloroethylene-Epoxide:Glutathione S- (Chloroepoxyethyl)Transferase [2- (S-Glutathionyl)Acetyl-Chloride-Forming] | 1,1-Dichloroethylene Epoxide + Reduced glutathione → 2-(S-Glutathionyl)acetyl chloride + Hydrochloric Acid | cytosol | 2.5.1.18 | WP_005879076.1 | -
HMR_7093: 2- (S-Glutathionyl)Acetyl-Chloride:Glutathione 2- (S-Glutathionyl)Acetyltransferase | 2-(S-Glutathionyl)acetyl chloride + Reduced glutathione → 2-(S-Glutathionyl)acetyl glutathione + Hydrochloric Acid | cytosol | 2.5.1.18 | WP_005879076.1 | -
HMR_7097: Chloroacetyl-Chloride:Glutathione S-Chloroacetyltransferase | Chloroacetyl Chloride + Reduced glutathione → Hydrochloric Acid + S-(2-Chloroacetyl)glutathione | cytosol | 2.5.1.18 | WP_005879076.1 | -
HMR_7100: Glutathione Transferase | 2-Bromoacetaldehyde + Reduced glutathione → Hydrobromic Acid + S-(Formylmethyl)glutathione + 2 H+ | cytosol | 2.5.1.18 | WP_005879076.1 | -
HMR_7103: 1, 2-Dibromoethane:Glutathione Ethylenetransferase (Episulfonium-Forming) | 1,2-Dibromoethane + Reduced glutathione → Glutathione episulfonium ion + 2 Hydrobromic Acid + 2 H+ | cytosol | - | WP_005879076.1 | -
HMR_7038: Trichloroethanol:NAD+ Oxidoreductase | Chloral Hydrate + H+ + NADH → Trichloroethanol + H2O + NAD+ | cytosol | 1.1.1.1 | H318_RS30315 or H318_RS17090 | -
HMSALDOR: 4-Hydroxymethylsalicylaldehyde: NAD+ Oxidoreductase | 2-Hydroxy-4-hydroxymethyl-benzaldehyde + H2O + NAD+ ⇌ 4-Hydroxymethylsalicylate + 2 H+ + NADH | cytosol | - | H318_RS25205 or WP_005879038.1 | -
HNALDOR: 1-Hydroxy-2-naphthaldehyde: NAD+ Oxidoreductase | 1-Hydroxy-2-naphthaldehyde + H2O + NAD+ ⇌ 1-Hydroxy-2-naphthoate + 2 H+ + NADH | cytosol | - | WP_005879038.1 or H318_RS25205 | -
HOCHCCOAH: 2-hydroxy-6-oxocyclohexane-1-carbonyl-CoA hydrolase (decyclizing) | 6-Oxo-2-hydroxycyclohexane-1-carboxyl-CoA + H2O ⇌ 3-Hydroxypimelyl-CoA + H+ | cytosol | - | H318_RS18635 or WP_005876005.1 | -
HPTHOOR: 4-hydroxy-5-phenyltetrahydro-1,3-oxazin-2-one:NAD+ oxidoreductase | 4-Hydroxy-5-phenyltetrahydro-1,3-oxazin-2-one + NAD+ ⇌ 5-Phenyl-1,3-oxazinane-2,4-dione + H+ + NADH | cytosol | - | H318_RS17090 or H318_RS30315 | -
IPBET: 3-Isopropylbut-3-enoyl-CoA thioesterase | 3-Isopropylbut-3-enoyl-CoA + H2O ⇌ 3-Isopropylbut-3-enoic acid + CoA + 2 H+ | cytosol | - | WP_005876005.1 or H318_RS18635 | -
KCHCCOAH: 2-Ketocyclohexane-1-carboxyl-CoA Hydrolase | 2-Oxocyclohexane-1-carbonyl-CoA + H2O ⇌ 2 H+ + Pimeloyl-CoA | cytosol | - | H318_RS18635 or WP_005876005.1 | -
MDOCPPT: ATP:5-methyldeoxycytidine-5-phosphate phosphotransferase | ATP + Deoxy-5-methylcytidylate ⇌ 5-Methyldeoxycytidine diphosphate + ADP | cytosol | - | pyrH | -
MSALDOR: 3-Methylsalicylaldehyde: NAD+ Oxidoreductase | H2O + 2-Hydroxy-3-methylbenzaldehyde + NAD+ ⇌ 3-Methylsalicylate + 2 H+ + NADH | cytosol | - | WP_005879038.1 or H318_RS25205 | -
NPTHALDOR: 1-Naphthaldehyde: NAD+ Oxidoreductase | 1-Naphthaldehyde + H2O + NAD+ ⇌ alpha-Naphthoic acid + 2 H+ + NADH | cytosol | - | H318_RS25205 or WP_005879038.1 | -
NPTHLTOR: 2-Naphthaldehyde: NAD+ Oxidoreductase | 2-Naphthaldehyde + H2O + NAD+ ⇌ beta-Naphthoic acid + 2 H+ + NADH | cytosol | - | H318_RS25205 or WP_005879038.1 | -
PCNH: Penicillin hydrolase | H2O + Penicillin ⇌ H+ + Penicilloic acid | cytosol | - | H318_RS29625 | -
PNCLNH: Penicillin G Hydrolase | H2O + Penicillin G → Benzylpenicilloic acid + H+ | cytosol | - | H318_RS29625 | -
PPDMCOR: 2-phenyl-1,3-propanediol monocarbamate:NAD+ oxidoreductase | 2-Phenyl-1,3-propanediol monocarbamate + NAD+ ⇌ 3-Carbamoyl-2-phenylpropionaldehyde + H+ + NADH | cytosol | - | H318_RS30315 or H318_RS17090 | -
SMCNPT: ATP:streptomycin 6-phosphotransferase | ATP + Streptomycin ⇌ ADP + Streptomycin 6-phosphate | cytosol | - | H318_RS21755 or H318_RS21145 or WP_034873122.1 or H318_RS17150 | -
TCLPOR: trans-3-Chloro-2-propene-1-ol:NAD+ oxidoreductase | NAD+ + trans-3-Chloro-2-propene-1-ol ⇌ H+ + NADH + trans-3-Chloroallyl aldehyde | cytosol | - | H318_RS30315 or H318_RS17090 | -
TIMNPOR: 6-thioinosine 5-monophosphate:NAD+ oxidoreductase | 6-Thioinosine 5-monophosphate + H2O + NAD+ ⇌ 6-Thioxanthine 5-monophosphate + H+ + NADH | cytosol | - | WP_005875762.1 | -
VMCNPT: ATP:viomycin O-phosphotransferase | ATP + Viomycin ⇌ ADP + H+ + O-Phosphoviomycin | cytosol | - | H318_RS28225 or WP_005879969.1 | -